# Carbohydrate metabolism > trehalose metabolism > trehalose-6-phosphate synthase

Organism: Cucumis sativus
Source: MapMan bin assignment (MapMan store resource 536)

Genes assigned to this bin (2):
- csav3_1g032890
- csav3_4g032820

Identifier: 3.3.1
Parent bin: Carbohydrate metabolism > trehalose metabolism
